MapMan bin: RNA processing > pre-mRNA splicing > spliceosome-associated non-snRNP factor activities
Species: Vanilla planifolia
Database: MapMan bin assignment (PLAZA 5.0)
Identifier: 16.2.6
Parent bin: RNA processing > pre-mRNA splicing
Child terms with annotated genes: RNA processing > pre-mRNA splicing > spliceosome-associated non-snRNP factor activities > splicing factor (SR30/34) (3); RNA processing > pre-mRNA splicing > spliceosome-associated non-snRNP factor activities > SMU splicing factor complex (2); RNA processing > pre-mRNA splicing > spliceosome-associated non-snRNP factor activities > splicing factor (SCL28/30/33) (4); RNA processing > pre-mRNA splicing > spliceosome-associated non-snRNP factor activities > splicing factor (RS31/40/41) (2); RNA processing > pre-mRNA splicing > spliceosome-associated non-snRNP factor activities > splicing factor (RSZ21/22) (3); RNA processing > pre-mRNA splicing > spliceosome-associated non-snRNP factor activities > splicing factor (RSZ32/33) (1); RNA processing > pre-mRNA splicing > spliceosome-associated non-snRNP factor activities > splicing factor (NSR) (6); RNA processing > pre-mRNA splicing > spliceosome-associated non-snRNP factor activities > splicing factor (PTB) (1); RNA processing > pre-mRNA splicing > spliceosome-associated non-snRNP factor activities > splicing regulatory kinase (PRP4K) (1); RNA processing > pre-mRNA splicing > spliceosome-associated non-snRNP factor activities > splicing factor (SLU7) (1)

RNA processing > pre-mRNA splicing > spliceosome-associated non-snRNP factor activities > splicing factor (SR30/34) (3):
- HPP92_014599
- HPP92_007251
- HPP92_011377

RNA processing > pre-mRNA splicing > spliceosome-associated non-snRNP factor activities > SMU splicing factor complex (2):
HPP92_002632, HPP92_017869

RNA processing > pre-mRNA splicing > spliceosome-associated non-snRNP factor activities > splicing factor (SCL28/30/33) (4):
- HPP92_015936
- HPP92_027339
- HPP92_017193
- HPP92_017553

RNA processing > pre-mRNA splicing > spliceosome-associated non-snRNP factor activities > splicing factor (RS31/40/41) (2):
HPP92_014576 HPP92_021003

RNA processing > pre-mRNA splicing > spliceosome-associated non-snRNP factor activities > splicing factor (RSZ21/22) (3):
HPP92_007285, HPP92_008757, HPP92_021952

RNA processing > pre-mRNA splicing > spliceosome-associated non-snRNP factor activities > splicing factor (RSZ32/33) (1):
HPP92_019806

RNA processing > pre-mRNA splicing > spliceosome-associated non-snRNP factor activities > splicing factor (NSR) (6):
HPP92_025868 HPP92_009303 HPP92_012902 HPP92_011471 HPP92_012925 HPP92_011466

RNA processing > pre-mRNA splicing > spliceosome-associated non-snRNP factor activities > splicing factor (PTB) (1):
HPP92_016907

RNA processing > pre-mRNA splicing > spliceosome-associated non-snRNP factor activities > splicing regulatory kinase (PRP4K) (1):
HPP92_009435

RNA processing > pre-mRNA splicing > spliceosome-associated non-snRNP factor activities > splicing factor (SLU7) (1):
HPP92_020821
